Trehalose biosynthesis in Sphaerisporangium siamense

Class: Glycan biosynthesis. Proteins placed by automatic annotation (unreviewed entries).

Member: trehalose-phosphatase (EC 3.1.3.12). Genes: BJ982_001978 (A0A7W7G9D5)
  alpha,alpha-trehalose 6-phosphate + H2O = alpha,alpha-trehalose + phosphate [RHEA:23420]
Other members. Genes: BJ982_007243 (A0A7W7GEP8)
